Organism: Polaribacter atrinae. Proteins placed by automatic annotation (unreviewed entries).

Other members. Genes: LPB303_10270 (A0A176TAK0)

Pathway: dimethylallyl diphosphate biosynthesis (isoprenoid biosynthesis) in Polaribacter atrinae.
